Arginine and proline metabolism in Streptomyces griseoruber NRRL B 1818
Subsystem of EMBL GEMs Streptomyces griseoruber NRRL B 1818, a genome-scale metabolic model of Streptomyces griseoruber NRRL B 1818. It holds 41 reactions and 52 genes.
The model file names no subsystems; reactions are grouped by the subsystem or pathway that their identifiers have in BiGG, VMH, KEGG or MetaCyc, so a group may be only a fragment of its pathway.

1. Acetylornithine deacetylase (ACODA), EC 3.5.1.16
   N2-Acetyl-L-ornithine + H2O -> Acetate + Ornithine  (cytosol)
   Genes: WP_055635133.1

2. Ornithine carbamoyltransferase (OCBT), EC 2.1.3.3
   Carbamoyl phosphate + Ornithine <-> L-Citrulline + H+ + Phosphate  (cytosol)
   Genes: WP_055634265.1 or WP_055635582.1

3. Argininosuccinate synthase (ARGSS), EC 6.3.4.5
   L-Aspartate + ATP + L-Citrulline -> AMP + N(omega)-(L-Arginino)succinate + H+ + Diphosphate  (cytosol)
   Genes: WP_055633735.1

4. Argininosuccinate lyase (ARGSL), EC 4.3.2.1
   N(omega)-(L-Arginino)succinate <-> L-Arginine + Fumarate  (cytosol)
   Genes: WP_055631589.1 or WP_055633735.1

5. L Arginine pyruvate transaminase (ARUH), EC 2.6.1.84
   L-Arginine + Pyruvate <-> L-Alanine + 2-Oxoarginine  (cytosol)
   Genes: WP_055637491.1

6. Oxoarginine decarboxylase (OARGDC), EC 4.1.1.75
   H+ + 2-Oxoarginine -> CO2 + 4-Guanidinobutanal  (cytosol)
   Genes: WP_055632265.1

7. 4 Guanidinobutanoate (GDBTALDH), EC 1.2.1.54
   H2O + Nicotinamide adenine dinucleotide + 4-Guanidinobutanal -> 2 H+ + Nicotinamide adenine dinucleotide - reduced + 4 Guanidinobutanoate  (cytosol)
   Genes: WP_055636826.1

8. 4-Guanidinobutanoate amidinohydrolase (GUDBUTNAH), EC 3.5.3.7
   H2O + 4 Guanidinobutanoate -> 4-Aminobutanoate + Urea  (cytosol)
   Genes: WP_055632266.1

9. 4-aminobutyrate transaminase (ABTA), EC 2.6.1.19
   4-Aminobutanoate + 2-Oxoglutarate -> L-Glutamate + Succinic semialdehyde  (cytosol)
   Genes: WP_055635017.1 or WP_055639008.1 or WP_063788694.1

10. N-acetylglutamate synthase (ACGS), EC 2.3.1.1
   Acetyl-CoA + L-Glutamate -> N-Acetyl-L-glutamate + Coenzyme A + H+  (cytosol)
   Genes: WP_055631915.1 or WP_055638554.1

11. Acetylglutamate kinase (ACGK), EC 2.7.2.8
   N-Acetyl-L-glutamate + ATP -> N-Acetyl-L-glutamyl 5-phosphate + ADP  (cytosol)
   Genes: WP_055638553.1

12. N-acetyl-g-glutamyl-phosphate reductase (AGPR), EC 1.2.1.38
   N-Acetyl-L-glutamate 5-semialdehyde + Nicotinamide adenine dinucleotide phosphate + Phosphate <-> N-Acetyl-L-glutamyl 5-phosphate + H+ + Nicotinamide adenine dinucleotide phosphate - reduced  (cytosol)
   Genes: WP_055638555.1

13. Acetylornithine transaminase (ACOTA), EC 2.6.1.11
   N2-Acetyl-L-ornithine + 2-Oxoglutarate <-> N-Acetyl-L-glutamate 5-semialdehyde + L-Glutamate  (cytosol)
   Genes: WP_055632898.1 or WP_055636111.1 or WP_055638552.1

14. N-acetylornithine deacetylase (NACODA)
   N-Acetyl-L-glutamate 5-semialdehyde + H2O -> Acetate + L-Glutamate 5-semialdehyde  (cytosol)
   Genes: WP_055635133.1

15. L-glutamate 5-semialdehyde dehydratase (spontaneous) (G5SADs)
   L-Glutamate 5-semialdehyde -> 1-Pyrroline-5-carboxylate + H+ + H2O  (cytosol)
   Genes: none (spontaneous)

16. 1-pyrroline-5-carboxylate dehydrogenase (P5CD), EC 1.5.1.12
   1-Pyrroline-5-carboxylate + 2 H2O + Nicotinamide adenine dinucleotide -> L-Glutamate + H+ + Nicotinamide adenine dinucleotide - reduced  (cytosol)
   Genes: WP_055633974.1 or WP_079061475.1

17. Glutamate 5-kinase (GLU5K), EC 2.7.2.11
   ATP + L-Glutamate -> ADP + L-Glutamate 5-phosphate  (cytosol)
   Genes: WP_055632593.1

18. Glutamate-5-semialdehyde dehydrogenase (G5SD), EC 1.2.1.41
   L-Glutamate 5-phosphate + H+ + Nicotinamide adenine dinucleotide phosphate - reduced -> L-Glutamate 5-semialdehyde + Nicotinamide adenine dinucleotide phosphate + Phosphate  (cytosol)
   Genes: WP_055631483.1 or WP_055632191.1

19. Glutamate 5 semialdehyde dehydrogenase (G5SD2), EC 1.2.1.41
   L-Glutamate 5-phosphate + H+ + Nicotinamide adenine dinucleotide - reduced -> L-Glutamate 5-semialdehyde + Nicotinamide adenine dinucleotide + Phosphate  (cytosol)
   Genes: WP_055632191.1

20. 2-keto-4-methylthiobutyrate transamination (UNK3), EC 2.6.1.5, 2.6.1.57
   L-Glutamate + 2-keto-4-methylthiobutyrate -> 2-Oxoglutarate + L-Methionine  (cytosol)
   Genes: WP_055633581.1

21. Ornithine transaminase (ORNTA), EC 2.6.1.13
   2-Oxoglutarate + Ornithine -> L-Glutamate + L-Glutamate 5-semialdehyde  (cytosol)
   Genes: WP_055634619.1 or WP_055637310.1

22. Putrescine Transaminase (PTRCTA), EC 2.6.1.82
   2-Oxoglutarate + Putrescine -> 4-Aminobutanal + L-Glutamate  (cytosol)
   Genes: WP_055634619.1

23. Aminobutyraldehyde dehydrogenase (ABUTD), EC 1.2.1.3
   4-Aminobutanal + H2O + Nicotinamide adenine dinucleotide -> 4-Aminobutanoate + 2 H+ + Nicotinamide adenine dinucleotide - reduced  (cytosol)
   Genes: WP_055634343.1 or WP_055636768.1 or WP_055638019.1 or WP_079062226.1

24. Pyrroline-5-carboxylate reductase (P5CR), EC 1.5.1.2
   1-Pyrroline-5-carboxylate + 2 H+ + Nicotinamide adenine dinucleotide phosphate - reduced -> Nicotinamide adenine dinucleotide phosphate + L-Proline  (cytosol)
   Genes: WP_055637524.1

25. Proline dehydrogenase (PROD2), EC 1.5.99.8
   Flavin adenine dinucleotide oxidized + L-Proline -> 1-Pyrroline-5-carboxylate + Flavin adenine dinucleotide reduced + H+  (cytosol)
   Genes: WP_055633975.1 or WP_079061475.1

26. Pyrroline-5-carboxylate reductase(nadh) (P5CRx), EC 1.5.99.8
   1-Pyrroline-5-carboxylate + 2 H+ + Nicotinamide adenine dinucleotide - reduced -> Nicotinamide adenine dinucleotide + L-Proline  (cytosol)
   Genes: WP_055637524.1

27. Gamma-hydroxybutyrate dehydrogenase (NADH) (GHBDHx), EC 1.1.1.61
   H+ + Nicotinamide adenine dinucleotide - reduced + Succinic semialdehyde <-> Gamma-hydroxybutyrate + Nicotinamide adenine dinucleotide  (cytosol)
   Genes: WP_055632775.1

28. Succinate-semialdehyde dehydrogenase (NAD) (SSALx), EC 1.2.1.24
   H2O + Nicotinamide adenine dinucleotide + Succinic semialdehyde -> 2 H+ + Nicotinamide adenine dinucleotide - reduced + Succinate  (cytosol)
   Genes: WP_055632789.1 or WP_055635428.1 or WP_079061470.1 or (WP_055632968.1 and WP_055634128.1)

29. Succinate-semialdehyde dehydrogenase (NADP) (SSALy), EC 1.2.1.79
   H2O + Nicotinamide adenine dinucleotide phosphate + Succinic semialdehyde -> 2 H+ + Nicotinamide adenine dinucleotide phosphate - reduced + Succinate  (cytosol)
   Genes: WP_055632789.1 or WP_055632968.1 or WP_055634128.1 or WP_055634836.1 or WP_079061470.1 or (WP_055632968.1 and WP_055634128.1)

30. Ornithine cyclodeaminase (ORNCD), EC 4.3.1.12
   Ornithine -> Ammonium + L-Proline  (cytosol)
   Genes: WP_055631462.1

31. Adenosylmethionine decarboxylase (ADMDC), EC 4.1.1.50
   S-Adenosyl-L-methionine + H+ -> S-Adenosylmethioninamine + CO2  (cytosol)
   Genes: WP_055639048.1

32. Spermidine synthase (SPMS), EC 2.5.1.16
   S-Adenosylmethioninamine + Putrescine -> 5-Methylthioadenosine + H+ + Spermidine  (cytosol)
   Genes: WP_055635372.1 or WP_079109137.1

33. 5  methylthioadenosine phosphorylase (MTAP), EC 2.4.2.28
   5-Methylthioadenosine + Phosphate -> Adenine + 5-Methylthio-5-deoxy-D-ribose 1-phosphate  (cytosol)
   Genes: WP_055631335.1

34. 5-methylthioribose-1-phosphate isomerase (MTRI), EC 5.3.1.23
   5-Methylthio-5-deoxy-D-ribose 1-phosphate <-> 5-Methylthio-5-deoxy-D-ribulose 1-phosphate  (cytosol)
   Genes: WP_055636487.1

35. 5-Methylthio-5-deoxy-D-ribulose 1-phosphate dehydratase (MDRPD), EC 4.2.1.109
   5-Methylthio-5-deoxy-D-ribulose 1-phosphate -> H2O + 2,3-diketo-5-methylthio-1-phosphopentane  (cytosol)
   Genes: WP_055636486.1

36. 2,3-diketo-5-methylthio-1-phosphopentane degradation reaction (DKMPPD)
   H2O + O2 + 2,3-diketo-5-methylthio-1-phosphopentane -> Formate + 2 H+ + Phosphate + 2-keto-4-methylthiobutyrate  (cytosol)

37. 2,3-diketo-5-methylthio-1-phosphopentane degradation reaction (DKMPPD3)
   3 H2O + 2 Nicotinamide adenine dinucleotide + 2,3-diketo-5-methylthio-1-phosphopentane -> Formate + 4 H+ + 2 Nicotinamide adenine dinucleotide - reduced + Phosphate + 2-keto-4-methylthiobutyrate  (cytosol)

38. Agmatinase (AGMT), EC 3.5.3.11
   Agmatine + H2O -> Putrescine + Urea  (cytosol)
   Genes: WP_055632266.1

39. Aminopeptidase (pro-gly) (AMPTASEPG)
   H2O + L-Prolinylglycine -> Glycine + L-Proline  (cytosol)
   Genes: WP_055636437.1 or WP_055636939.1

40. Carbamoyl-phosphate synthase (glutamine-hydrolysing) (CBPS), EC 6.3.5.5
   2 ATP + L-Glutamine + H2O + Bicarbonate -> 2 ADP + Carbamoyl phosphate + L-Glutamate + 2 H+ + Phosphate  (cytosol)
   Genes: WP_055634994.1 or WP_055634995.1

41. 5-methylthioribose kinase (MTRK), EC 2.7.1.100
   5-Methylthio-D-ribose + ATP -> ADP + H+ + 5-Methylthio-5-deoxy-D-ribose 1-phosphate  (cytosol)
   Genes: WP_055636487.1 or WP_055636785.1

Genes: WP_055635017.1, WP_055639008.1, WP_063788694.1, WP_055634343.1, WP_055636768.1, WP_055638019.1, WP_079062226.1, WP_055638553.1, WP_055631915.1, WP_055638554.1, WP_055635133.1, WP_055632898.1, WP_055636111.1, WP_055638552.1, WP_055639048.1, WP_055632266.1, WP_055638555.1, WP_055636437.1, WP_055636939.1, WP_055631589.1, WP_055633735.1, WP_055637491.1, WP_055634994.1, WP_055634995.1, WP_055631483.1, WP_055632191.1, WP_055636826.1, WP_055632775.1, WP_055632593.1, WP_055636486.1, WP_055631335.1, WP_055636487.1, WP_055636785.1, WP_055632265.1, WP_055634265.1, WP_055635582.1, WP_055631462.1, WP_055634619.1, WP_055637310.1, WP_055633974.1, WP_079061475.1, WP_055637524.1, WP_055633975.1, WP_055635372.1, WP_079109137.1, WP_055632789.1, WP_055635428.1, WP_079061470.1, WP_055632968.1, WP_055634128.1, WP_055634836.1, WP_055633581.1